Organism: Legionella feeleii. Proteins placed by automatic annotation (unreviewed entries).

Sub-pathway: 4-methyl-5-(2-phosphoethyl)-thiazole from 5-(2-hydroxyethyl)-4-methylthiazole
Step 1 of 1: hydroxyethylthiazole kinase (EC 2.7.1.50). Genes: thiM (Lfee_2244, A0A0W0TJZ6), Lfee_1682 (A0A0W0TME0)
  5-(2-hydroxyethyl)-4-methylthiazole + ATP = 4-methyl-5-(2-phosphooxyethyl)-thiazole + ADP + H(+) [RHEA:24212]

Sub-pathway: thiamine phosphate from 4-amino-2-methyl-5-diphosphomethylpyrimidine and 4-methyl-5-(2-phosphoethyl)-thiazole
Step 1 of 1: thiamine phosphate synthase (EC 2.5.1.3). Genes: thiDE (Lfee_2243, A0A0W0TJX8)
  2-[(2R,5Z)-2-carboxy-4-methylthiazol-5(2H)-ylidene]ethyl phosphate + 4-amino-2-methyl-5-(diphosphooxymethyl)pyrimidine + 2 H(+) = thiamine phosphate + CO2 + diphosphate [RHEA:47844]
  2-(2-carboxy-4-methylthiazol-5-yl)ethyl phosphate + 4-amino-2-methyl-5-(diphosphooxymethyl)pyrimidine + 2 H(+) = thiamine phosphate + CO2 + diphosphate [RHEA:47848]
  4-methyl-5-(2-phosphooxyethyl)-thiazole + 4-amino-2-methyl-5-(diphosphooxymethyl)pyrimidine + H(+) = thiamine phosphate + diphosphate [RHEA:22328]

Sub-pathway: thiamine diphosphate from thiamine phosphate
Step 1 of 1: thiamine-phosphate kinase (EC 2.7.4.16). Genes: thiL (Lfee_0064, A0A0W0UAF9)
  thiamine phosphate + ATP = thiamine diphosphate + ADP [RHEA:15913]

Not placed at a step:
Other members. Genes: thiD (Lfee_2245, A0A0W0TK50)

Pathway: thiamine diphosphate biosynthesis (cofactor biosynthesis) in Legionella feeleii.
